Fatty Acid Degradation in unclassified Bacteroides (metagenomic species pangenome msp_0485)
Subsystem of Gut microbiome atlas model msp_0485, a genome-scale metabolic model of unclassified Bacteroides (metagenomic species pangenome msp_0485). It holds 10 reactions.
The model file names no subsystems; reactions are grouped by the subsystem or pathway that their identifiers have in BiGG, VMH, KEGG or MetaCyc, so a group may be only a fragment of its pathway.

1. Acetyl-CoA:acetyl-CoA C-acetyltransferase, EC 2.3.1.16, 2.3.1.9
   CoA + Acetoacetyl-CoA -> 2 Acetyl-CoA  (cytosol)

2. Butanoyl-CoA:oxygen 2-oxidoreductase, EC 1.3.3.6, 1.3.99.2, 1.3.99.3, 1.3.99.-
   Crotonyl-CoA + FADH2 -> FAD + Butyryl-CoA  (cytosol)

3. Palmitoyl-CoA:oxygen 2-oxidoreductase, EC 1.3.3.6, 1.3.99.3, 1.3.99.13, 1.3.99.-
   FADH2 + (2E)-Hexadecenoyl-CoA -> FAD + Palmitoyl-CoA  (cytosol)

4. Octanoyl-CoA:oxygen 2-oxidoreductase, EC 1.3.3.6, 1.3.99.3, 1.3.99.13, 1.3.99.-
   FADH2 + (2E)-Octenoyl-CoA -> FAD + Octanoyl-CoA  (cytosol)

5. Lauroyl-CoA:(acceptor) 2,3-oxidoreductase, EC 1.3.3.6, 1.3.99.3, 1.3.99.13, 1.3.99.-
   FADH2 + (2E)-Dodecenoyl-CoA -> FAD + Lauroyl-CoA  (cytosol)

6. Tetradecanoyl-CoA:(acceptor) 2,3-oxidoreductase, EC 1.3.3.6, 1.3.99.3, 1.3.99.13, 1.3.99.-
   FADH2 + (2E)-Tetradecenoyl-CoA -> FAD + Myristoyl-CoA  (cytosol)

7. Hexanoyl-CoA:(acceptor) 2,3-oxidoreductase, EC 1.3.3.6, 1.3.99.2, 1.3.99.3, 1.3.99.13, 1.3.99.-
   FADH2 + (2E)-Hexenoyl-CoA -> FAD + Hexanoyl-CoA  (cytosol)

8. Decanoyl-CoA:(acceptor) 2,3-oxidoreductase, EC 1.3.3.6, 1.3.99.3, 1.3.99.13, 1.3.99.-
   FADH2 + (2E)-Decenoyl-CoA -> FAD + Decanoyl-CoA  (cytosol)

9. primary_alcohol:NAD+ oxidoreductase, EC 1.1.1.1, 1.1.1.71
   NADH + H+ + RCHO -> NAD + 1-Alcohol  (cytosol)

10. Rubredoxin:NAD+ oxidoreductase, EC 1.18.1.1, 1.18.1.4
   NAD + Reduced rubredoxin <-> NADH + H+ + Oxidized rubredoxin  (cytosol)